Organism: Aegilops tauschii
Source: MapMan bin assignment (PLAZA 5.0)

Genes assigned to this bin (4):
AET4Gv20524700, AET1Gv20501800, AET2Gv20429200, AET5Gv21229100

MapMan bin: Vesicle trafficking > post-Golgi trafficking > coat protein recruiting > ARF-GTPase activation > class II ARF-GAP protein
Identifier: 22.3.2.3.2
Parent bin: Vesicle trafficking > post-Golgi trafficking > coat protein recruiting > ARF-GTPase activation
